A KEGG organism pathway
Organism: Antechinus flavipes (yellow-footed antechinus) (Eukaryotes > Animals > Mammals > other Metatheria)
Genes are placed on KEGG's reference pathway by orthology. The organism may not use every step.

Interactions and regulation (reference wiring, genes placed by orthology):
  3',5'-Cyclic AMP activates RAPGEF2 and PRKACA group (PRKACA, PRKACB, 127543087 [PKA], 127548938 [PKA]).
  RAPGEF2 activates HRAS group (HRAS, KRAS, NRAS, RRAS, RRAS2, MRAS, 127537819 [KRAS], 127537860 [KRAS], 127538037 [KRAS], 127538119 [KRAS], 127538128 [KRAS], 127538787 [KRAS], 127538953 [KRAS], 127539191 [KRAS], 127539349 [KRAS], 127539435 [KRAS], 127539441 [KRAS], 127541495 [KRAS], 127564364 [KRAS], 127564665 [KRAS], 127564858 [KRAS], 127564890 [KRAS], 127564892 [KRAS], 127538788 [NRAS], 127538790 [NRAS], 127538791 [NRAS], 127538792 [NRAS], 127538794 [NRAS], 127541494 [NRAS]).
  HRAS group activates BRAF, RAF1 and ARAF.
  HRAS group is linked to MAP3K1 (relation type not given).
  ARAF activates MAP2K1 and MAP2K2 by phosphorylation.
  MAP2K2 phosphorylates MAPK1/MAPK3.
  MAPK1/MAPK3 binds LAMTOR3.
  MAPK1/MAPK3 phosphorylates MAPT, STMN1, PLA2G4B group (PLA2G4B, PLA2G4D, PLA2G4E, PLA2G4F, PLA2G4C, PLA2G4A), MKNK2/MKNK1, RPS6KA6 group (RPS6KA6, RPS6KA3, RPS6KA1, RPS6KA2), ELK1, ELK4 and the complex of MYC + MAX.
  LAMTOR3 binds MAP2K1 and MAP2K2.
  MAP2K1 phosphorylates MAPK1/MAPK3.
  RPS6KA6 group phosphorylates ATF4.
  MKNK2/MKNK1 phosphorylates ATF4.
  RAF1 phosphorylates MAP2K1 and MAP2K2.
  BRAF phosphorylates MAP2K1 and MAP2K2.
  MAP3K1 phosphorylates IKBKB/IKBKG, MAP2K4, MAP2K1 and MAP2K2.
  IKBKB/IKBKG acts indirectly on NFKB1 group (NFKB1, NFKB2, RELA, RELB).
  MAP2K4 binds MAPK8IP3, CRKL/CRK, FLNA and ARRB1/ARRB2/127546692 [ARRB].
  MAP2K4 phosphorylates MAPK10/MAPK9/MAPK8.
  MAPK8IP3 binds MAP3K1.
  MAPK10/MAPK9/MAPK8 binds MAPK8IP3 and CRKL/CRK.
  MAPK10/MAPK9/MAPK8 phosphorylates JUN/FOS, JUND, ELK1 and TP53.
  MAPK10/MAPK9/MAPK8 inhibits NFATC1 and NFATC3 by phosphorylation.
  PRKACA group phosphorylates RAP1A/RAP1B/127541432 [RAP1B].
  RAP1A/RAP1B/127541432 [RAP1B] activates BRAF.
  Diacylglycerol activates PRKCA/PRKCB/PRKCG and PRKACA group.
  PRKCA/PRKCB/PRKCG phosphorylates HRAS group and RAF1.
  CACNA1A group (CACNA1A, CACNA1B, CACNA1C, CACNA1D, CACNA1E, CACNA1F, CACNA1G, CACNA1H, CACNA1I, CACNA1S, CACNA2D1, CACNA2D2, CACNA2D3, CACNA2D4, CACNB1, CACNB2, CACNB4, CACNG1, CACNG2, CACNG3, CACNG4, CACNG6, CACNG7, CACNG8) is linked to RASGRF1/RASGRF2 and RASGRP1 group (RASGRP1, RASGRP2, RASGRP3, RASGRP4) via Calcium cation.
  RASGRP1 group activates HRAS group.
  RASGRF1/RASGRF2 activates HRAS group.
  EGF group (EGF, EREG, AREG, FGF1, FGF2, FGF19, FGF21, FGF23, NGF, BDNF, NTF3, NTF4, INS, IGF1, IGF2, PDGFA, PDGFB, PDGFC, CSF1, KITLG, FLT3LG, VEGFA, VEGFB, PGF, VEGFC, VEGFD, ANGPT1, ANGPT2, ANGPT4, GDNF, NRTN, ARTN, PSPN) activates EGFR group (EGFR, ERBB2, FGFR1, FGFR2, FGFR3, FGFR4, NGFR, NTRK1, NTRK2, INSR, IGF1R, PDGFRA, PDGFRB, CSF1R, KIT, FLT3, FLT1, FLT4, KDR, MET, TEK, EPHA2, RET, 127539113 [ERBB3], 127557028 [ERBB4], 127543051 [FLT1]).
  GNA12/GNG14/GNG12 activates RASA2.
  RASA2 inhibits HRAS group.
  SOS1/SOS2 binds GRB2.
  SOS1/SOS2 activates HRAS group.
  GRB2 binds EGFR group.
  NF1 inhibits HRAS group.
  RASA1 inhibits HRAS group.
  PTPRR group (PTPRR, PTPN5, PTPN7, DUSP3) inhibits MAPK1/MAPK3 by dephosphorylation.
  DUSP1 group (DUSP1, DUSP4, DUSP8, DUSP5, DUSP7, DUSP16, DUSP6, DUSP10, 127544917 [DUSP2S]) inhibits MAPK1/MAPK3 by dephosphorylation.
  HSPA8 group (HSPA8, 127561079 [HSPA1_6_8], 127561080 [HSPA1_6_8], 127563001 [HSPA1_6_8], 127563002 [HSPA1_6_8], 127563003 [HSPA1_6_8]) inhibits MAPK10/MAPK9/MAPK8.
  PPP3CA group (PPP3CA, PPP3CC, PPP3CB, PPP3R1) dephosphorylates NFATC1 and NFATC3.
  The complex of SRF + ELK4 + ELK1 induces expression of FOS.
  SRF binds ELK1 and ELK4.
  RAC1 group (RAC1, CDC42, RAC2, RAC3, 127564730 [CDC42]) activates MAP3K1 and PAK1/PAK2.
  PAK1/PAK2 phosphorylates MAP3K2/MAP3K3.
  MAP4K4 phosphorylates MAP3K1.
  MAP4K3 phosphorylates MAP3K1.
  MAP3K9/MAP3K10/MAP3K21 phosphorylates MAP2K7.
  MAP2K7 binds MAPK8IP3.
  MAP2K7 phosphorylates MAPK10/MAPK9/MAPK8.
  MAP3K8 phosphorylates MAP3K14, IKBKB/IKBKG, MAP2K1 and MAP2K2.
  MAP3K14 acts indirectly on NFKB1 group.
  MAP3K14 phosphorylates IKBKB/IKBKG.
  PPM1A inhibits MAP2K3, MAP2K6, MAP2K7 and MAP2K4 by dephosphorylation.
  MAP2K6 phosphorylates MAPK11 group (MAPK11, MAPK12, MAPK13, MAPK14).
  MAPK11 group phosphorylates ATF2, ELK1, TP53, ELK4, DDIT3, MAX, MEF2C, MAPKAPK5, MAPKAPK2/MAPKAPK3, RPS6KA5/RPS6KA4 and CDC25B.
  RPS6KA5/RPS6KA4 phosphorylates ATF4.
  MAPKAPK2/MAPKAPK3 phosphorylates HSPB1 and ATF4.
  MAPKAPK5 phosphorylates HSPB1.
  MAP2K3 phosphorylates MAPK11 group.
  MAPK8IP1/MAPK8IP2 binds MAPK10/MAPK9/MAPK8, MAP2K7, MAP3K11 and MAP4K1.
  MAP4K1 phosphorylates MAP3K11.
  MAP3K11 binds MAPK8IP3.
  MAP3K11 phosphorylates MAP2K7.
  DUSP4 group (DUSP4, DUSP8, DUSP5, DUSP7, DUSP16, DUSP10, 127544917 [DUSP2S]) inhibits MAPK10/MAPK9/MAPK8 and MAPK11 group by dephosphorylation.
  MECOM inhibits MAPK10/MAPK9/MAPK8.
  TNF activates TNFRSF1A.
  TNFRSF1A is linked to TRADD (relation type not given).
  TRADD activates TRAF2.
  TRADD indirectly activates CASP3.
  CASP3 activates STK4/STK3, PAK1/PAK2 and MAP3K1.
  TRAF2 activates MAP4K2, MAP3K5, MAP3K1 and TAB1.
  TAB1 activates MAP3K7.
  MAP3K7 phosphorylates MAP3K14, IKBKB/IKBKG, MAP2K3, MAP2K6 and NLK.
  MAP3K5 phosphorylates MAP2K3 and MAP2K6.
  IL1A/IL1B activates IL1RAP/127553548 [IL1R1].
  IL1RAP/127553548 [IL1R1] activates MYD88.
  MYD88 activates IRAK1/IRAK4.
  IRAK1/IRAK4 indirectly activates TRAF6.
  TRAF6 binds TAB1.
  FASLG activates FAS.
  FAS activates DAXX.
  DAXX activates MAP3K5.
  TGFB1/TGFB2/TGFB3 activates TGFBR2/TGFBR1.
  TGFBR2/TGFBR1 activates DAXX.
  Lipopolysaccharide activates CD14.
  CD14 acts indirectly on TAB1.
  MAP3K12/MAP3K13 phosphorylates MAP2K7.
  MAP3K20 phosphorylates MAP2K7.
  MAP3K6 phosphorylates MAP2K3 and MAP2K6.
  AKT1/AKT2/AKT3 inhibits MAP3K5 and MAP2K4 by phosphorylation.
  PTPRR group inhibits MAPK10/MAPK9/MAPK8 and MAPK11 group by dephosphorylation.
  GADD45B/GADD45G/GADD45A activates MAP3K4.
  MAP3K4 activates MAP2K3 and MAP2K6 by phosphorylation.
  TAB2 binds TRAF6.
  TAB2 activates MAP3K7.
  ECSIT binds TRAF6.
  TAOK3/TAOK2/TAOK1 activates MAP2K3 and MAP2K6 by phosphorylation.
  PPM1B inhibits MAP3K7 by dephosphorylation.
  PPP5C inhibits MAP3K5 by dephosphorylation.
  MAP2K5 phosphorylates MAPK7.
  MAPK7 phosphorylates NR4A1.

Genes:
  CASP3 (127542048): caspase-3 [K02187; EC 3.4.22.56]
  DAXX (127561120): death domain-associated protein 6 [K02308]
  NFKB1 (127541094): nuclear factor NF-kappa-B p105 subunit isoform X1 [K02580]
  NGF (127559262): beta-nerve growth factor [K02582]
  NGFR (127560305): tumor necrosis factor receptor superfamily member 16 [K02583]
  PRKCA (127560569): protein kinase C alpha type [K02677; EC 2.7.11.13]
  HRAS (127540068): GTPase HRas [K02833]
  SOS1 (127547998): son of sevenless [K03099]
  SOS2 (127549759): son of sevenless [K03099]
  TNF (127559172): tumor necrosis factor superfamily, member 2 [K03156]
  TNFRSF1A (127538963): tumor necrosis factor receptor superfamily member 1A [K03158]
  TRADD (127547929): tumor necrosis factor receptor type 1-associated DEATH domain protein [K03171]
  TRAF2 (127549124): TNF receptor-associated factor 2 isoform X1 [K03173; EC 2.3.2.27]
  TRAF6 (127542124): LOW QUALITY PROTEIN: TNF receptor-associated factor 6 [K03175; EC 2.3.2.27]
  NTRK1 (127559757): high affinity nerve growth factor receptor [K03176; EC 2.7.10.1]
  HSPA8 (127554403): heat shock cognate 71 kDa protein [K03283]
  127561079: heat shock 70 kDa protein 1 [K03283]
  127561080: heat shock 70 kDa protein 1-like [K03283]
  127563001: heat shock 70 kDa protein 6-like [K03283]
  127563002: heat shock 70 kDa protein 6-like [K03283]
  127563003: heat shock 70 kDa protein 6 [K03283]
  CACNA1A (127544819): voltage-dependent P/Q-type calcium channel subunit alpha-1A isoform X1 [K04344]
  127543087: cAMP-dependent protein kinase catalytic subunit alpha [K04345; EC 2.7.11.11]
  PRKACA (127544835): cAMP-dependent protein kinase catalytic subunit alpha [K04345; EC 2.7.11.11]
  127548938: cAMP-dependent protein kinase catalytic subunit alpha-like [K04345; EC 2.7.11.11]
  PRKACB (127563015): cAMP-dependent protein kinase catalytic subunit beta isoform X1 [K04345; EC 2.7.11.11]
  GNA12 (127563717): guanine nucleotide-binding protein subunit alpha-12 [K04346]
  GNG14 (127544789): guanine nucleotide-binding protein G(I)/G(S)/G(O) subunit gamma-12 [K04347]
  GNG12 (127563175): guanine nucleotide-binding protein G(I)/G(S)/G(O) subunit gamma-12 [K04347]
  PPP3CA (127540919): protein phosphatase 3 catalytic subunit alpha isoform X1 [K04348; EC 3.1.3.16]
  PPP3CC (127548327): serine/threonine-protein phosphatase 2B catalytic subunit gamma isoform isoform X1 [K04348; EC 3.1.3.16]
  PPP3CB (127551919): serine/threonine-protein phosphatase 2B catalytic subunit beta isoform isoform X1 [K04348; EC 3.1.3.16]
  RASGRF1 (127551419): Ras-specific guanine nucleotide-releasing factor 1 [K04349]
  RASGRP1 (127549211): RAS guanyl-releasing protein 1 [K04350]
  RASA1 (127559393): Ras GTPase-activating protein 1 [K04352]
  RAP1A (127559326): Ras-related protein Rap-1A [K04353]
  BDNF (127539945): brain-derived neurotrophic factor [K04355]
  NTF3 (127563936): neurotrophin 3 [K04356]
  EGF (127540419): pro-epidermal growth factor isoform X1 [K04357]
  PDGFA (127564197): platelet-derived growth factor subunit A [K04359]
  NTRK2 (127541058): BDNF/NT-3 growth factors receptor isoform X1 [K04360; EC 2.7.10.1]
  EGFR (127553324): epidermal growth factor receptor [K04361; EC 2.7.10.1]
  FGFR1 (127548241): fibroblast growth factor receptor 1 isoform X1 [K04362; EC 2.7.10.1]
  PDGFRA (127539873): platelet-derived growth factor receptor alpha [K04363; EC 2.7.10.1]
  GRB2 (127560474): growth factor receptor-bound protein 2 [K04364]
  BRAF (127539354): serine/threonine-protein kinase B-raf isoform X1 [K04365; EC 2.7.11.1]
  RAF1 (127552087): RAF proto-oncogene serine/threonine-protein kinase isoform X1 [K04366; EC 2.7.11.1]
  MAP2K1 (127551242): dual specificity mitogen-activated protein kinase kinase 1 [K04368; EC 2.7.12.2]
  MAP2K2 (127544950): dual specificity mitogen-activated protein kinase kinase 2 [K04369; EC 2.7.12.2]
  LAMTOR3 (127540517): ragulator complex protein LAMTOR3 [K04370]
  MAPK1 (127545795): mitogen-activated protein kinase 1 isoform X1 [K04371; EC 2.7.11.24]
  MAPK3 (127556083): mitogen-activated protein kinase 3 [K04371; EC 2.7.11.24]
  MKNK2 (127545156): MAP kinase-interacting serine/threonine-protein kinase 2 [K04372; EC 2.7.11.1]
  MKNK1 (127563376): MAP kinase-interacting serine/threonine-protein kinase 1 isoform X1 [K04372; EC 2.7.11.1]
  RPS6KA6 (127543067): ribosomal protein S6 kinase alpha-6 isoform X1 [K04373; EC 2.7.11.1]
  RPS6KA3 (127553977): ribosomal protein S6 kinase alpha-3 isoform X1 [K04373; EC 2.7.11.1]
  RPS6KA1 (127555638): ribosomal protein S6 kinase alpha-1 isoform X1 [K04373; EC 2.7.11.1]
  RPS6KA2 (127562411): ribosomal protein S6 kinase alpha-2 isoform X1 [K04373; EC 2.7.11.1]
  ATF4 (127538329): LOW QUALITY PROTEIN: cyclic AMP-dependent transcription factor ATF-4 [K04374]
  ELK1 (127542929): ETS domain-containing protein Elk-1 isoform X1 [K04375]
  ELK4 (127562649): ETS domain-containing protein Elk-4 [K04376]
  MYC (127544452): myc proto-oncogene protein [K04377]
  SRF (127561769): serum response factor isoform X1 [K04378]
  FOS (127549484): protein c-Fos [K04379]
  MAPT (127560384): microtubule-associated protein tau isoform X1 [K04380]
  STMN1 (127555666): stathmin [K04381]
  IL1A (127547604): interleukin-1 alpha isoform X1 [K04383]
  127553548: interleukin-1 receptor type 1-like isoform X1 [K04386]
  TGFBR2 (127538005): TGF-beta receptor type-2 [K04388; EC 2.7.11.30]
  FASLG (127562897): tumor necrosis factor ligand superfamily member 6 isoform X1 [K04389]
  FAS (127552171): LOW QUALITY PROTEIN: tumor necrosis factor receptor superfamily member 6 [K04390]
  CD14 (127550003): monocyte differentiation antigen CD14 [K04391]
  RAC1 (127564510): ras-related C3 botulinum toxin substrate 1 [K04392]
  CDC42 (127555744): cell division control protein 42 homolog isoform X1 [K04393]
  127564730: cell division control protein 42 homolog [K04393]
  GADD45B (127545137): growth arrest and DNA damage-inducible protein GADD45 beta [K04402]
  GADD45G (127552133): growth arrest and DNA damage-inducible protein GADD45 gamma [K04402]
  GADD45A (127563174): growth arrest and DNA damage-inducible protein GADD45 alpha [K04402]
  TAB1 (127538308): TGF-beta-activated kinase 1 and MAP3K7-binding protein 1 [K04403]
  TAB2 (127562312): TAK1-binding protein 2 [K04404]
  ECSIT (127544775): evolutionarily conserved signaling intermediate in Toll pathway [K04405]
  MAP4K3 (127548009): mitogen-activated protein kinase kinase kinase kinase 3 isoform X1 [K04406; EC 2.7.11.1]
  MAP4K4 (127553551): mitogen-activated protein kinase kinase kinase kinase 4 isoform X1 [K04407; EC 2.7.11.1]
  MAP4K1 (127556160): mitogen-activated protein kinase kinase kinase kinase 1 isoform X1 [K04408; EC 2.7.11.1]
  PAK1 (127555038): serine/threonine-protein kinase PAK 1 [K04409; EC 2.7.11.1]
  PAK2 (127554201): serine/threonine-protein kinase PAK 2 isoform X1 [K04410; EC 2.7.11.1]
  STK4 (127548851): serine/threonine-protein kinase 4 isoform X1 [K04411]
  STK3 (127544323): serine/threonine-protein kinase 3 isoform X1 [K04412]
  MAP4K2 (127540105): mitogen-activated protein kinase kinase kinase kinase 2 [K04414; EC 2.7.11.1]
  MAP3K8 (127564555): mitogen-activated protein kinase kinase kinase 8 [K04415; EC 2.7.11.25]
  MAP3K1 (127557574): mitogen-activated protein kinase kinase kinase 1 [K04416; EC 2.7.11.25]
  MAP3K9 (127549542): mitogen-activated protein kinase kinase kinase 9 [K04417; EC 2.7.11.25]
  MAP3K10 (127556187): mitogen-activated protein kinase kinase kinase 10 [K04418; EC 2.7.11.25]
  MAP3K11 (127539909): mitogen-activated protein kinase kinase kinase 11 [K04419; EC 2.7.11.25]
  MAP3K2 (127554294): mitogen-activated protein kinase kinase kinase 2 [K04420; EC 2.7.11.25]
  MAP3K3 (127560409): mitogen-activated protein kinase kinase kinase 3 isoform X1 [K04421; EC 2.7.11.25]
  MAP3K13 (127563516): mitogen-activated protein kinase kinase kinase 13 [K04422; EC 2.7.11.25]
  MAP3K12 (127538038): mitogen-activated protein kinase kinase kinase 12 isoform X1 [K04423; EC 2.7.11.25]
  MAP3K20 (127557775): mitogen-activated protein kinase kinase kinase 20 isoform X1 [K04424; EC 2.7.11.25]
  MAP3K6 (127555627): mitogen-activated protein kinase kinase kinase 6 isoform X1 [K04425; EC 2.7.11.25]
  MAP3K5 (127562250): mitogen-activated protein kinase kinase kinase 5 [K04426; EC 2.7.11.25]
  MAP3K7 (127562007): mitogen-activated protein kinase kinase kinase 7 isoform X1 [K04427; EC 2.7.11.25]
  MAP3K4 (127562393): mitogen-activated protein kinase kinase kinase 4 isoform X1 [K04428; EC 2.7.11.25]
  TAOK3 (127545530): serine/threonine-protein kinase TAO3 isoform X1 [K04429; EC 2.7.11.1]
  TAOK2 (127556176): serine/threonine-protein kinase TAO2 isoform X1 [K04429; EC 2.7.11.1]
  TAOK1 (127558891): serine/threonine-protein kinase TAO1 [K04429; EC 2.7.11.1]
  MAP2K4 (127560734): dual specificity mitogen-activated protein kinase kinase 4 isoform X1 [K04430; EC 2.7.12.2]
  MAP2K7 (127545314): dual specificity mitogen-activated protein kinase kinase 7 isoform X1 [K04431; EC 2.7.12.2]
  MAP2K3 (127563289): dual specificity mitogen-activated protein kinase kinase 3 isoform X1 [K04432; EC 2.7.12.2]
  MAP2K6 (127560548): dual specificity mitogen-activated protein kinase kinase 6 [K04433; EC 2.7.12.2]
  MAPK8IP1 (127540050): C-Jun-amino-terminal kinase-interacting protein 1 isoform X1 [K04434]
  MAPK8IP2 (127538805): C-Jun-amino-terminal kinase-interacting protein 2 [K04435]
  MAPK8IP3 (127543386): mitogen-activated protein kinase 8 interacting protein 3 [K04436]
  FLNA (127542435): LOW QUALITY PROTEIN: filamin-A [K04437]
  CRKL (127545779): crk-like protein [K04438]
  CRK (127558845): adapter molecule crk isoform X1 [K04438]
  127546692: beta-arrestin-1-like [K04439]
  ARRB1 (127555072): beta-arrestin-1 isoform X1 [K04439]
  ARRB2 (127560926): beta-arrestin-2 [K04439]
  MAPK10 (127542137): mitogen-activated protein kinase 10 isoform X1 [K04440; EC 2.7.11.24]
  MAPK9 (127550306): mitogen-activated protein kinase 9 isoform X1 [K04440; EC 2.7.11.24]
  MAPK8 (127551815): mitogen-activated protein kinase 8 isoform X1 [K04440; EC 2.7.11.24]
  MAPK11 (127538834): mitogen-activated protein kinase 11 [K04441; EC 2.7.11.24]
  MAPK12 (127538838): mitogen-activated protein kinase 12 [K04441; EC 2.7.11.24]
  MAPK13 (127561225): mitogen-activated protein kinase 13 [K04441; EC 2.7.11.24]
  MAPK14 (127561226): mitogen-activated protein kinase 14 isoform X1 [K04441; EC 2.7.11.24]
  MAPKAPK5 (127545480): MAP kinase-activated protein kinase 5 [K04442; EC 2.7.11.1]
  MAPKAPK2 (127562627): MAP kinase-activated protein kinase 2 [K04443; EC 2.7.11.1]
  MAPKAPK3 (127554323): MAP kinase-activated protein kinase 3 isoform X1 [K04444; EC 2.7.11.1]
  RPS6KA5 (127549408): ribosomal protein S6 kinase alpha-5 [K04445; EC 2.7.11.1]
  NFATC1 (127544078): nuclear factor of activated T-cells, cytoplasmic 1 isoform X1 [K04446]
  JUN (127563247): transcription factor Jun [K04448]
  JUND (127545215): transcription factor JunD [K04449]
  ATF2 (127554549): cyclic AMP-dependent transcription factor ATF-2 [K04450]
  TP53 (127560870): cellular tumor antigen p53 isoform X1 [K04451]
  DDIT3 (127538074): DNA damage-inducible transcript 3 protein [K04452]
  MAX (127549633): protein max isoform X1 [K04453]
  MEF2C (127559499): myocyte-specific enhancer factor 2C isoform X1 [K04454]
  HSPB1 (127558653): heat shock protein beta-1 [K04455]
  AKT1 (127549861): RAC-alpha serine/threonine-protein kinase [K04456; EC 2.7.11.1]
  AKT2 (127556193): RAC-beta serine/threonine-protein kinase [K04456; EC 2.7.11.1]
  AKT3 (127559596): RAC-gamma serine/threonine-protein kinase isoform X1 [K04456; EC 2.7.11.1]
  PPM1A (127549595): protein phosphatase 1A [K04457; EC 3.1.3.16]
  PTPRR (127564309): receptor-type tyrosine-protein phosphatase R [K04458; EC 3.1.3.48]
  DUSP4 (127540389): dual specificity protein phosphatase 4 [K04459; EC 3.1.3.16, 3.1.3.48]
  DUSP8 (127541929): dual specificity protein phosphatase 8 isoform X1 [K04459; EC 3.1.3.16, 3.1.3.48]
  127544917: dual specificity protein phosphatase 4-like [K04459; EC 3.1.3.16, 3.1.3.48]
  DUSP5 (127551571): dual specificity protein phosphatase 5 [K04459; EC 3.1.3.16, 3.1.3.48]
  DUSP7 (127554125): dual specificity protein phosphatase 7 [K04459; EC 3.1.3.16, 3.1.3.48]
  DUSP16 (127563922): dual specificity protein phosphatase 16 [K04459; EC 3.1.3.16, 3.1.3.48]
  PPP5C (127556277): serine/threonine-protein phosphatase 5 [K04460; EC 3.1.3.16]
  PPM1B (127548036): protein phosphatase 1B [K04461; EC 3.1.3.16]
  MECOM (127552855): histone-lysine N-methyltransferase MECOM isoform X1 [K04462; EC 2.1.1.367]
  MAP2K5 (127551231): dual specificity mitogen-activated protein kinase kinase 5 isoform X1 [K04463; EC 2.7.12.2]
  MAPK7 (127561302): mitogen-activated protein kinase 7 isoform X1 [K04464; EC 2.7.11.24]
  NR4A1 (127539484): nuclear receptor subfamily 4 group A member 1 [K04465]
  MAP3K14 (127560369): mitogen-activated protein kinase kinase kinase 14 [K04466; EC 2.7.11.25]
  NLK (127558940): serine/threonine-protein kinase NLK [K04468; EC 2.7.11.24]
  NFKB2 (127551517): nuclear factor NF-kappa-B p100 subunit [K04469]
  IL1B (127547601): interleukin 1 beta [K04519]
  INS (127540738): insulin [K04526]
  INSR (127545340): insulin receptor isoform X1 [K04527; EC 2.7.10.1]
  TGFBR1 (127541471): TGF-beta receptor type-1 [K04674; EC 2.7.11.30]
  IL1RAP (127558323): interleukin 1 receptor accessory protein [K04723]
  MYD88 (127550351): myeloid differentiation primary response protein MyD88 [K04729]
  IRAK1 (127542305): interleukin-1 receptor-associated kinase 1 [K04730; EC 2.7.11.1]
  IRAK4 (127538287): interleukin-1 receptor-associated kinase 4 isoform X1 [K04733; EC 2.7.11.1]
  RELA (127540746): transcription factor p65 isoform X1 [K04735]
  CACNA1B (127549060): voltage-dependent N-type calcium channel subunit alpha-1B [K04849]
  CACNA1C (127564847): voltage-dependent L-type calcium channel subunit alpha-1C [K04850]
  CACNA1D (127550201): voltage-dependent L-type calcium channel subunit alpha-1D [K04851]
  CACNA1E (127561607): voltage-dependent calcium channel R type alpha-1E [K04852]
  CACNA1F (127543177): LOW QUALITY PROTEIN: voltage-dependent L-type calcium channel subunit alpha-1F [K04853]
  CACNA1G (127560056): voltage-dependent calcium channel T type alpha-1G [K04854]
  CACNA1H (127543365): voltage-dependent calcium channel T type alpha-1H [K04855]
  CACNA1I (127538773): voltage-dependent calcium channel T type alpha-1I [K04856]
  CACNA1S (127562742): voltage-dependent L-type calcium channel subunit alpha-1S isoform X1 [K04857]
  CACNA2D1 (127538102): voltage-dependent calcium channel alpha-2/delta-1 [K04858]
  CACNA2D2 (127554393): voltage-dependent calcium channel alpha-2/delta-2 [K04859]
  CACNA2D3 (127550253): voltage-dependent calcium channel alpha-2/delta-3 [K04860]
  CACNA2D4 (127538669): voltage-dependent calcium channel alpha-2/delta-4 [K04861]
  CACNB1 (127560227): voltage-dependent calcium channel beta-1 [K04862]
  CACNB2 (127564291): voltage-dependent calcium channel beta-2 [K04863]
  CACNB4 (127554658): voltage-dependent calcium channel beta-4 [K04865]
  CACNG1 (127560575): voltage-dependent calcium channel gamma-1 [K04866]
  CACNG2 (127538132): voltage-dependent calcium channel gamma-2 [K04867]
  CACNG3 (127541991): voltage-dependent calcium channel gamma-3 [K04868]
  CACNG4 (127560573): voltage-dependent calcium channel gamma-4 [K04869]
  CACNG6 (127556517): voltage-dependent calcium channel gamma-6 [K04871]
  CACNG7 (127556521): voltage-dependent calcium channel gamma-7 [K04872]
  CACNG8 (127556519): voltage-dependent calcium channel gamma-8 [K04873]
  ERBB2 (127560210): receptor tyrosine-protein kinase erbB-2 [K05083; EC 2.7.10.1]
  127539113: receptor tyrosine-protein kinase erbB-3 [K05084; EC 2.7.10.1]
  127557028: receptor tyrosine-protein kinase erbB-4 [K05085; EC 2.7.10.1]
  IGF1R (127551347): insulin-like growth factor 1 receptor [K05087; EC 2.7.10.1]
  PDGFRB (127550081): platelet-derived growth factor receptor beta [K05089; EC 2.7.10.1]
  CSF1R (127550077): macrophage colony-stimulating factor 1 receptor [K05090; EC 2.7.10.1]
  KIT (127539887): mast/stem cell growth factor receptor Kit isoform X1 [K05091; EC 2.7.10.1]
  FLT3 (127554719): LOW QUALITY PROTEIN: receptor-type tyrosine-protein kinase FLT3 [K05092; EC 2.7.10.1]
  FGFR2 (127551650): fibroblast growth factor receptor 2 isoform X1 [K05093; EC 2.7.10.1]
  FGFR3 (127541109): fibroblast growth factor receptor 3 isoform X1 [K05094; EC 2.7.10.1]
  FGFR4 (127550271): fibroblast growth factor receptor 4 [K05095; EC 2.7.10.1]
  127543051: vascular endothelial growth factor receptor kdr-like [K05096; EC 2.7.10.1]
  FLT1 (127554717): vascular endothelial growth factor receptor 1 [K05096; EC 2.7.10.1]
  FLT4 (127550307): vascular endothelial growth factor receptor 3 [K05097; EC 2.7.10.1]
  KDR (127539795): vascular endothelial growth factor receptor 2 [K05098; EC 2.7.10.1]
  MET (127538921): hepatocyte growth factor receptor [K05099; EC 2.7.10.1]
  EPHA2 (127555822): ephrin type-A receptor 2 isoform X1 [K05103; EC 2.7.10.1]
  TEK (127537989): angiopoietin-1 receptor [K05121; EC 2.7.10.1]
  RET (127551860): proto-oncogene tyrosine-protein kinase receptor Ret [K05126; EC 2.7.10.1]
  VEGFA (127561450): vascular endothelial growth factor A [K05448]
  VEGFC (127541747): vascular endothelial growth factor C/D [K05449]
  VEGFD (127553618): vascular endothelial growth factor C/D [K05449]
  PDGFC (127540884): platelet-derived growth factor C [K05450]
  GDNF (127556711): glial cell derived neurotrophic factor [K05452]
  CSF1 (127559368): macrophage colony-stimulating factor 1 [K05453]
  FLT3LG (127556586): fms-related tyrosine kinase 3 ligand [K05454]
  IGF1 (127537871): insulin-like growth factor I isoform X1 [K05459]
  KITLG (127538865): KIT ligand [K05461]
  ANGPT1 (127544365): angiopoietin 1 [K05465]
  ANGPT2 (127548547): angiopoietin 2 [K05466]
  ANGPT4 (127550491): angiopoietin 4 [K05467]
  CDC25B (127547413): M-phase inducer phosphatase 2 [K05866; EC 3.1.3.48]
  PPP3R1 (127548157): calcineurin subunit B type 1 isoform X1 [K06268]
  IKBKB (127548272): inhibitor of nuclear factor kappa-B kinase subunit beta [K07209; EC 2.7.11.10]
  IKBKG (127542289): NF-kappa-B essential modulator isoform X1 [K07210]
  127537819: GTPase NRas-like [K07827]
  127537860: GTPase NRas-like [K07827]
  127538037: ras-like protein [K07827]
  127538119: ras-like protein [K07827]
  127538128: LOW QUALITY PROTEIN: ras-like protein [K07827]
  127538787: ras-like protein [K07827]
  127538953: ras-like protein [K07827]
  127539191: ras-like protein [K07827]
  127539349: GTPase NRas-like [K07827]
  127539435: ras-like protein [K07827]
  127539441: ras protein let-60-like [K07827]
  127541495: ras-like protein [K07827]
  127564364: ras-like protein [K07827]
  127564665: ras-like protein [K07827]
  KRAS (127564806): GTPase KRas isoform X1 [K07827]
  127564858: GTPase KRas-like [K07827]
  127564890: ras-like protein [K07827]
  127564892: GTPase NRas-like [K07827]
  127538788: GTPase NRas-like [K07828]
  127538790: GTPase NRas-like [K07828]
  127538791: GTPase NRas-like [K07828]
  127538792: GTPase NRas-like [K07828]
  127538794: GTPase NRas-like [K07828]
  127541494: ras-like protein [K07828]
  NRAS (127559280): GTPase NRas [K07828]
  RRAS (127556578): ras-related protein R-Ras [K07829]
  RRAS2 (127539691): ras-related protein R-Ras2 [K07830]
  MRAS (127554241): ras-related protein M-Ras [K07831]
  RAP1B (127538164): ras-related protein Rap-1b [K07836]
  127541432: ras-related protein Rap-1b-like [K07836]
  RAC2 (127538176): ras-related C3 botulinum toxin substrate 2 [K07860]
  RAC3 (127560617): ras-related C3 botulinum toxin substrate 3 isoform X1 [K07861]
  RAPGEF2 (127540766): Rap guanine nucleotide exchange factor 2 [K08018]
  NF1 (127558957): neurofibromin 1 [K08052]
  RASA2 (127553001): Ras GTPase-activating protein 2 [K08053]
  ARAF (127543183): serine/threonine-protein kinase A-Raf isoform X1 [K08845; EC 2.7.11.1]
  RELB (127556338): transcription factor RelB isoform X1 [K09253]
  AREG (127540538): amphiregulin [K09782]
  EREG (127540252): proepiregulin [K09784]
  RASGRF2 (127559161): Ras-specific guanine nucleotide-releasing factor 2 [K12326]
  RASGRP2 (127540089): RAS guanyl-releasing protein 2 [K12361]
  RASGRP3 (127548645): RAS guanyl-releasing protein 3 [K12362]
  RASGRP4 (127556161): RAS guanyl-releasing protein 4 [K12363]
  NTF4 (127556571): neurotrophin 4 [K12457]
  TGFB1 (127556228): transforming growth factor beta-1 [K13375]
  TGFB2 (127562518): transforming growth factor beta-2 proprotein [K13376]
  TGFB3 (127549479): transforming growth factor beta-3 proprotein [K13377]
  IGF2 (127542119): insulin-like growth factor 2 [K13769]
  PLA2G4B (127546633): cytosolic phospholipase A2 [K16342; EC 3.1.1.4]
  PLA2G4D (127546635): cytosolic phospholipase A2 [K16342; EC 3.1.1.4]
  PLA2G4E (127549274): cytosolic phospholipase A2 [K16342; EC 3.1.1.4]
  PLA2G4F (127549276): cytosolic phospholipase A2 [K16342; EC 3.1.1.4]
  PLA2G4C (127556606): cytosolic phospholipase A2 [K16342; EC 3.1.1.4]
  PLA2G4A (127562791): cytosolic phospholipase A2 [K16342; EC 3.1.1.4]
  RPS6KA4 (127540084): ribosomal protein S6 kinase alpha-4 [K16510; EC 2.7.11.1]
  VEGFB (127540655): vascular endothelial growth factor B [K16858]
  PGF (127549494): placenta growth factor [K16859]
  NFATC3 (127547866): nuclear factor of activated T-cells, cytoplasmic 3 isoform X1 [K17333]
  PDGFB (127538304): platelet-derived growth factor subunit B [K17386]
  MAP3K21 (127559653): mitogen-activated protein kinase kinase kinase 21 [K17534; EC 2.7.11.25]
  DUSP3 (127560071): dual specificity protein phosphatase 3 [K17614; EC 3.1.3.16, 3.1.3.48]
  PTPN5 (127539693): tyrosine-protein phosphatase non-receptor type 5 [K18018; EC 3.1.3.48]
  PTPN7 (127562721): tyrosine-protein phosphatase non-receptor type 7 [K18019; EC 3.1.3.48]
  FGF1 (127550053): fibroblast growth factor 1 [K18496]
  FGF2 (127541481): fibroblast growth factor 2 [K18497]
  PRKCB (127541963): protein kinase C beta type isoform X1 [K19662; EC 2.7.11.13]
  PRKCG (127556522): protein kinase C gamma type [K19663; EC 2.7.11.13]
  DUSP10 (127559504): dual specificity protein phosphatase 10 [K20216; EC 3.1.3.16, 3.1.3.48]
  DUSP1 (127550205): dual specificity protein phosphatase 1 [K21278; EC 3.1.3.16, 3.1.3.48]
  DUSP6 (127539430): dual specificity protein phosphatase 6 [K21946; EC 3.1.3.16, 3.1.3.48]
  FGF23 (127564296): fibroblast growth factor 23 [K22428]
  FGF21 (127556581): fibroblast growth factor 21 [K22429]
  FGF19 (127541717): fibroblast growth factor 19 [K22603]
  NRTN (127544895): neurturin [K25414]
  ARTN (127560604): artemin [K25415]
  PSPN (127544879): persephin [K25416]

This pathway is MAPK signaling pathway - Antechinus flavipes (yellow-footed antechinus).
KEGG pathway afz04010
Class: Environmental Information Processing > Signal transduction

The mitogen-activated protein kinase (MAPK) cascade is a highly conserved module that is involved in various cellular functions, including cell proliferation, differentiation and migration. Mammals express at least four distinctly regulated groups of MAPKs, extracellular signal-related kinases (ERK)-1/2, Jun amino-terminal kinases (JNK1/2/3), p38 proteins (p38alpha/beta/gamma/delta) and ERK5, that are activated by specific MAPKKs: MEK1/2 for ERK1/2, MKK3/6 for the p38, MKK4/7 (JNKK1/2) for the JNKs, and MEK5 for ERK5. Each MAPKK, however, can be activated by more than one MAPKKK, increasing the complexity and diversity of MAPK signalling. Presumably each MAPKKK confers responsiveness to distinct stimuli. For example, activation of ERK1/2 by growth factors depends on the MAPKKK c-Raf, but other MAPKKKs may activate ERK1/2 in response to pro-inflammatory stimuli.
